Organism: Homo sapiens

Components:
1. RBKS (Ribokinase, UniProt Q9H477)
2. GPR173 (Probable G protein-coupled receptor 173, UniProt Q9NS66)
3. TPCN1 (Two pore channel protein 1, UniProt Q9ULQ1)

hu.MAP: huMAP3_05610.1
Evidence: machine learning method evidence used in automatic assertion (ECO:0008004)

Complex: Predicted complex GPR173-RBKS-TPCN1
Complex Portal accession: CPX-25540